Ethanolamine degradation in Skermanella stibiiresistens SB22

Class: Amine and polyamine degradation. Proteins placed by automatic annotation (unreviewed entries).

Member: ethanolamine ammonia-lyase (EC 4.3.1.7). Genes: eutC (N825_26595, W9GUZ2), eutB (N825_26600, W9GVL7)
  ethanolamine = acetaldehyde + NH4(+) [RHEA:15313]
